Bcl10
Organism: Mus musculus (translated from human by orthology)
Identifier: Q9Z0H7
Protein name: B-cell lymphoma/leukemia 10

Regulation collected from pathway and interaction resources:
Malt1 (Mucosa-associated lymphoid tissue lymphoma translocation protein 1 homolog) acts on Bcl10 [BioGRID, HINT, HPRD, InnateDB, IntAct, KEGG, Lit-BM-17, NetPath, TCRcuration, Wang; PMID 19279678, 24130731, 11090634, 14695475, 15125833, 17948050, 18223652, 18806265, 19118383, 19444310, 21157432, 22267217, 22528498, 27070702, 27071417, 29953499, 30279415, 31774199, 33961781, 35658124, 11262391, 17189706, 21513986, 22658522, 23690623, 25548215, 25569716, 25748427, 27777308, 15122200, 15520247, 16356856, 23109003]
Card11 (Caspase recruitment domain-containing protein 11) activates Bcl10 [BioGRID, HINT, HPRD, InnateDB, IntAct, Lit-BM-17, NetPath, SIGNOR, SPIKE, Wang; PMID 19815501, 11278692, 11356195, 12154360, 17948050, 19118383, 19444310, 21157432, 22528498, 24074955, 18625728, 18806265, 21513986, 23690623, 25548215, 27777308, 15122200, 16186825, 12356734, 15699074]
Ikbkg (NF-kappa-B essential modulator) activates Bcl10 [BioGRID, HINT, HPRD, InnateDB, IntAct, SIGNOR, SPIKE; PMID 19897484, 14695475, 15184390, 17363905, 18287044, 27070702]
Akt1 (RAC-alpha serine/threonine-protein kinase) acts on Bcl10 [HINT, HPRD, InnateDB, IntAct, Lit-BM-17, PhosphoPoint, PhosphoSite, REACH, RLIMS-P, SPIKE, iPTMnet; PMID 16280327, 24412244, 20466000, 32426333, 17145710]
Ikbkb activates Bcl10 [HINT, PhosphoSite, REACH, SIGNOR, Sparser, Wang, iPTMnet; PMID 14695475, 17213322, 16818229, 17052756, 21199863]
Card9 (Caspase recruitment domain-containing protein 9) activates Bcl10 [BioGRID, HINT, HPRD, InnateDB, KEGG, Lit-BM-17, SIGNOR; PMID 28765954, 11053425, 22267217, 22423967]
Bcl3 (B-cell lymphoma 3 protein homolog) inhibits Bcl10 [InnateDB, SPIKE, Wang; PMID 16280327, 20235165, 17145710]
Chuk acts on Bcl10 [HINT, HPRD, PhosphoPoint; PMID 11113112, 14695475, 22547678]
Map3k7 (Mitogen-activated protein kinase kinase kinase 7) acts on Bcl10 [HPRD, InnateDB, KEGG, NetPath, PhosphoPoint, Wang; PMID 16186825, 16831874, 17189706]
Ripk2 (Receptor-interacting serine/threonine-protein kinase 2) activates Bcl10 [HPRD, NetPath, PhosphoPoint, SPIKE, Wang; PMID 14638696, 10825200, 14695475]
Atm (Serine-protein kinase ATM) activates Bcl10 [REACH, SIGNOR, Sparser; PMID 24732096]
Card19 (Caspase recruitment domain-containing protein 19) inhibits Bcl10 [DOMINO, HPRD, IntAct, Lit-BM-17, SPIKE, Wang; PMID 15637807]
Gm28043 activates Bcl10 [SIGNOR; PMID 24732096]
Itch (E3 ubiquitin-protein ligase Itchy) inhibits Bcl10 [SIGNOR; PMID 15082780]
Rnf8 (E3 ubiquitin-protein ligase RNF8) activates Bcl10 [SIGNOR; PMID 24732096]
Socs3 (Suppressor of cytokine signaling 3) inhibits Bcl10 [HPRD, Wang; PMID 15213237]
Tlr4 (Toll-like receptor 4) activates Bcl10 [HPRD, Wang; PMID 15213237]
Signalling regulators without a cited paper, each acts on Bcl10: Camk2a [iPTMnet]
Signalling regulators without a cited paper, each activates Bcl10: Tnf [Wang]
Ar (Androgen receptor) regulates transcription of Bcl10 [HTRIdb; PMID 20610535]
Phosphorylation at Thr91 by Atm [REACH, SIGNOR, Sparser; PMID 24732096]
Phosphorylation at Ser134 by Ikbkb [PhosphoSite, REACH, SIGNOR, Sparser; PMID 17052756, 16818229]
Phosphorylation at Ser138 by Ikbkb [PhosphoSite, SIGNOR; PMID 16818229]
Phosphorylation at Ser141 by Ikbkb [PhosphoSite, SIGNOR; PMID 16818229]
Phosphorylation at Ser144 by Ikbkb [PhosphoSite, SIGNOR; PMID 16818229]
Phosphorylation at Ser218 by Akt1 [PhosphoSite, REACH, RLIMS-P; PMID 16280327, 32426333]
Phosphorylation at Ser231 by Akt1 [PhosphoSite, REACH; PMID 16280327, 32426333]
Binding partners, no direction known: Bcl10 [BioGRID, HINT, HPRD, HuRI, InnateDB, IntAct, NetPath; PMID 29382759, 10187771, 14695475, 15125833, 24074955, 35658124, 35727133, 25416956, 32296183, 15122200, 16186825]; Card10 [HPRD, InnateDB, Lit-BM-17; PMID 11259443, 11387339]; Card14 [HPRD, Lit-BM-17; PMID 11278692]; Cog6 [HuRI, IntAct; PMID 27107012, 32296183]; Prkcq [SPIKE; PMID 14673152, 17363905, 21487479]; Traf2 [HINT, HPRD, HuRI, IntAct, Lit-BM-17, SPIKE; PMID 10753917, 25910212, 33961781, 25416956, 32296183, 11466612, 16713569]; Traf6 [InnateDB, Wang; PMID 16920630]; Ube2n [HPRD, InnateDB; PMID 14695475]; Ube2v2 [HPRD, InnateDB; PMID 14695475]